Polypeptide chain elongation in Flavobacterium hercynium

Class: Protein biosynthesis. Proteins placed by automatic annotation (unreviewed entries).

Other members. Genes: efp (B0A66_15420, A0A226H212)
